Protein lipoylation via endogenous pathway in Photobacterium frigidiphilum

Class: Protein modification. Proteins placed by automatic annotation (unreviewed entries).

Sub-pathway: protein N(6)-(lipoyl)lysine from octanoyl-[acyl-carrier-protein]
Step 1 of 2: lipoyl(octanoyl) transferase (EC 2.3.1.181). Genes: lipB (C9J12_27535, A0A2T3J6S8)
  octanoyl-[ACP] + L-lysyl-[protein] = N(6)-octanoyl-L-lysyl-[protein] + holo-[ACP] + H(+) [RHEA:17665]
Step 2 of 2: lipoyl synthase (EC 2.8.1.8). Genes: lipA (C9J12_27540, A0A2T3J6V8)
  [[Fe-S] cluster scaffold protein carrying a second [4Fe-4S](2+) cluster] + N(6)-octanoyl-L-lysyl-[protein] + 2 oxidized [2Fe-2S]-[ferredoxin] + 2 S-adenosyl-L-methionine + 4 H(+) = [[Fe-S] cluster scaffold protein] + N(6)-[(R)-dihydrolipoyl]-L-lysyl-[protein] + 4 Fe(3+) + 2 hydrogen sulfide + 2 5'-deoxyadenosine + 2 L-methionine + 2 reduced [2Fe-2S]-[ferredoxin] [RHEA:16585]
